MapMan bin: Vesicle trafficking > retrograde trafficking > Coat protein I (COPI) coatomer machinery > coat protein complex > cargo adaptor F-subcomplex > subunit zeta
Species: Spirodela polyrhiza
Database: MapMan bin assignment (MapMan store resource 545)
Identifier: 22.2.1.1.4.4
Parent bin: Vesicle trafficking > retrograde trafficking > Coat protein I (COPI) coatomer machinery > coat protein complex > cargo adaptor F-subcomplex

Genes assigned to this bin (2):
- spipo29g0021400
- spipo9g0006700
